Pathway: Glycine, serine and threonine metabolism - Conchiformibius steedae
KEGG pathway cste00260
Organism: Conchiformibius steedae (Prokaryotes > Bacteria > Betaproteobacteria > Conchiformibius)
Genes are placed on KEGG's reference pathway by orthology. The organism may not use every step.
Only part of this genome's gene assignments is listed here.
Class: Metabolism > Amino acid metabolism

[Threonine biosynthesis, aspartate => homoserine => threonine (module M00018, complete in this genome)]
(1) L-Aspartate => 4-Phospho-L-aspartate. ATP + L-Aspartate <=> ADP + 4-Phospho-L-aspartate (R00480, EC 2.7.2.4). Catalysed by aspartate kinase: H3L98_07985.
(2) 4-Phospho-L-aspartate => L-Aspartate 4-semialdehyde. L-Aspartate 4-semialdehyde + Orthophosphate + NADP+ <=> 4-Phospho-L-aspartate + NADPH + H+ (R02291, EC 1.2.1.11). Catalysed by aspartate-semialdehyde dehydrogenase: asd (H3L98_03530).
(3) L-Aspartate 4-semialdehyde <=> L-Homoserine. L-Homoserine + NAD+ <=> L-Aspartate 4-semialdehyde + NADH + H+ (R01773, EC 1.1.1.3). Catalysed by homoserine dehydrogenase: H3L98_08175. Alternatively: L-Homoserine + NADP+ <=> L-Aspartate 4-semialdehyde + NADPH + H+ (R01775, EC 1.1.1.3). Catalysed by homoserine dehydrogenase: H3L98_08175.
(4) L-Homoserine => O-Phospho-L-homoserine. ATP + L-Homoserine <=> ADP + O-Phospho-L-homoserine (R01771, EC 2.7.1.39). Catalysed by homoserine kinase type II: thrB (H3L98_07375).
(5) O-Phospho-L-homoserine => L-Threonine. O-Phospho-L-homoserine + H2O <=> L-Threonine + Orthophosphate (R01466, EC 4.2.3.1). Catalysed by threonine synthase: H3L98_06185.

[Betaine biosynthesis, choline => betaine (module M00555, complete in this genome)]
(1) Choline => Betaine aldehyde. Choline + Acceptor <=> Betaine aldehyde + Reduced acceptor (R01025, EC 1.1.99.1). Catalysed by choline dehydrogenase: betA (H3L98_07520).
(2) Betaine aldehyde => Betaine. Betaine aldehyde + NAD+ + H2O <=> Betaine + NADH + 2 H+ (R02565, EC 1.2.1.8). Catalysed by betaine-aldehyde dehydrogenase: betB (H3L98_07515). Alternatively: Betaine aldehyde + NADP+ + H2O <=> Betaine + NADPH + 2 H+ (R02566, EC 1.2.1.8). Catalysed by betaine-aldehyde dehydrogenase: betB.

[Glycine cleavage system (module M00621, complete in this genome)]
(1) Glycine + Lipoylprotein <=> [Protein]-S8-aminomethyldihydrolipoyllysine + CO2 (R03425, EC 1.4.4.2). Catalysed by glycine cleavage system P protein (glycine dehydrogenase): gcvP (H3L98_02690).
(2) [Protein]-S8-aminomethyldihydrolipoyllysine + Tetrahydrofolate <=> Dihydrolipoylprotein + 5,10-Methylenetetrahydrofolate + Ammonia (R04125, EC 2.1.2.10). Catalysed by glycine cleavage system T protein (aminomethyltransferase): gcvT (H3L98_02155).
(3) Dihydrolipoylprotein => Lipoylprotein. Dihydrolipoylprotein + NAD+ <=> Lipoylprotein + NADH + H+ (R03815, EC 1.8.1.4). Catalysed by dihydrolipoyl dehydrogenase: lpdA (H3L98_00865), lpdA (H3L98_07540), H3L98_10075.
(4) From the substrate of step 2: Glycine + Tetrahydrofolate => Ammonia + 5,10-Methylenetetrahydrofolate. Glycine + Tetrahydrofolate + NAD+ <=> 5,10-Methylenetetrahydrofolate + Ammonia + CO2 + NADH + H+ (R01221, EC 1.4.1.27). Catalysed by glycine cleavage system P protein (glycine dehydrogenase): gcvP; dihydrolipoyl dehydrogenase: lpdA, H3L98_10075; glycine cleavage system T protein (aminomethyltransferase): gcvT; glycine cleavage system H protein: gcvH (H3L98_02975).

[Serine biosynthesis, glycerate-3P => serine (module M00020, partly present)]
(1) 3-Phospho-D-glycerate <=> 3-Phosphonooxypyruvate. Reaction R01513.
(2) 3-Phosphonooxypyruvate <=> O-Phospho-L-serine. O-Phospho-L-serine + 2-Oxoglutarate <=> 3-Phosphonooxypyruvate + L-Glutamate (R04173, EC 2.6.1.52). Catalysed by phosphoserine aminotransferase: serC (H3L98_04175).
(3) O-Phospho-L-serine => L-Serine. O-Phospho-L-serine + H2O <=> L-Serine + Orthophosphate (R00582, EC 3.1.3.3). Catalysed by phosphoserine phosphatase: serB (H3L98_05700).

[Further reactions]
Glycine <=> L-Serine. 5,10-Methylenetetrahydrofolate + Glycine + H2O <=> Tetrahydrofolate + L-Serine (R00945, EC 2.1.2.1). Catalysed by glycine hydroxymethyltransferase: H3L98_02530.
L-Serine => Pyruvate. L-Serine <=> Pyruvate + Ammonia (R00220, EC 4.3.1.17, 4.3.1.19). Catalysed by L-serine dehydratase: H3L98_01165; threonine dehydratase: ilvA (H3L98_08125).
L-Allothreonine => L-2-Amino-3-oxobutanoic acid. L-Allothreonine + NADP+ <=> L-2-Amino-3-oxobutanoic acid + NADPH + H+ (R10851, EC 1.1.1.381). Catalysed by 3-hydroxy acid dehydrogenase / malonic semialdehyde reductase: H3L98_03360.
L-Threonine => 2-Oxobutanoate. L-Threonine <=> 2-Oxobutanoate + Ammonia (R00996, EC 4.3.1.19). Catalysed by threonine dehydratase: ilvA.
L-Serine <=> D-Serine (R00589, EC 5.1.1.10). Catalysed by amino-acid racemase: H3L98_05185.
D-Serine <=> Pyruvate. D-Serine <=> Pyruvate + Ammonia (R00221, EC 4.3.1.18). Catalysed by D-serine dehydratase: H3L98_08970.
L-Serine => Phosphatidylserine. CDP-diacylglycerol + L-Serine <=> CMP + Phosphatidylserine (R01800, EC 2.7.8.8). Catalysed by CDP-diacylglycerol---serine O-phosphatidyltransferase: pssA (H3L98_00440).
L-Serine => L-Tryptophan. L-Serine + Indoleglycerol phosphate <=> L-Tryptophan + D-Glyceraldehyde 3-phosphate + H2O (R02722, EC 4.2.1.20). Catalysed by tryptophan synthase alpha chain: H3L98_10585; tryptophan synthase beta chain: trpB (H3L98_06935).
D-Glycerate <=> Hydroxypyruvate. D-Glycerate + NAD+ <=> Hydroxypyruvate + NADH + H+ (R01388, EC 1.1.1.29). Catalysed by glycerate dehydrogenase: H3L98_10115.
2-Phospho-D-glycerate <=> 3-Phospho-D-glycerate (R01518, EC 5.4.2.11). Catalysed by 2,3-bisphosphoglycerate-dependent phosphoglycerate mutase: H3L98_03035.

[Modules complete in this genome]
Threonine biosynthesis, aspartate => homoserine => threonine (M00018)
Betaine biosynthesis, choline => betaine (M00555)
Glycine cleavage system (M00621)
